A KEGG organism pathway
Organism: Sphingobacterium thalpophilum (Prokaryotes > Bacteria > Bacteroidota > Sphingobacterium)
The steps and any description are KEGG's general ones. This genome's genes are matched to them by orthology.

Reactions
* UDP-N-acetyl-alpha-D-glucosamine => UDP-N-acetyl-3-(1-carboxyvinyl)-D-glucosamine. Phosphoenolpyruvate + UDP-N-acetyl-alpha-D-glucosamine <=> UDP-N-acetyl-3-(1-carboxyvinyl)-D-glucosamine + Orthophosphate (R00660, EC 2.5.1.7). Catalysed by UDP-N-acetylglucosamine 1-carboxyvinyltransferase: murA (NCTC11429_00533).
* UDP-N-acetyl-3-(1-carboxyvinyl)-D-glucosamine => UDP-N-acetylmuramate. UDP-N-acetylmuramate + NAD+ <=> UDP-N-acetyl-3-(1-carboxyvinyl)-D-glucosamine + NADH + H+ (R03191, EC 1.3.1.98). Catalysed by UDP-N-acetylmuramate dehydrogenase: murB (NCTC11429_03167).
* UDP-N-acetylmuramate => UDP-N-acetylmuramoyl-L-alanine. ATP + UDP-N-acetylmuramate + L-Alanine <=> ADP + Orthophosphate + UDP-N-acetylmuramoyl-L-alanine (R03193, EC 6.3.2.8). Catalysed by UDP-N-acetylmuramate--alanine ligase: murC (NCTC11429_02680).
* UDP-N-acetylmuramoyl-L-alanine => UDP-N-acetylmuramoyl-L-alanyl-D-glutamate. ATP + UDP-N-acetylmuramoyl-L-alanine + D-Glutamate <=> ADP + Orthophosphate + UDP-N-acetylmuramoyl-L-alanyl-D-glutamate (R02783, EC 6.3.2.9). Catalysed by UDP-N-acetylmuramoylalanine--D-glutamate ligase: murD (NCTC11429_02677).
* UDP-N-acetylmuramoyl-L-alanyl-gamma-D-glutamyl-L-lysine + D-Alanyl-D-alanine => UDPMurNAc(oyl-L-Ala-D-gamma-Glu-L-Lys-D-Ala-D-Ala). ATP + UDP-N-acetylmuramoyl-L-alanyl-gamma-D-glutamyl-L-lysine + D-Alanyl-D-alanine <=> ADP + Orthophosphate + UDPMurNAc(oyl-L-Ala-D-gamma-Glu-L-Lys-D-Ala-D-Ala) (R04573, EC 6.3.2.10). Catalysed by Alr-MurF fusion protein: alr (NCTC11429_00588); UDP-N-acetylmuramoyl-tripeptide--D-alanyl-D-alanine ligase: murF (NCTC11429_01769).
* UDPMurNAc(oyl-L-Ala-D-gamma-Glu-L-Lys-D-Ala-D-Ala) + di-trans,poly-cis-Undecaprenyl phosphate => MurAc(oyl-L-Ala-D-gamma-Glu-L-Lys-D-Ala-D-Ala)-diphospho-undecaprenol. UDPMurNAc(oyl-L-Ala-D-gamma-Glu-L-Lys-D-Ala-D-Ala) + di-trans,poly-cis-Undecaprenyl phosphate <=> UMP + MurAc(oyl-L-Ala-D-gamma-Glu-L-Lys-D-Ala-D-Ala)-diphospho-undecaprenol (R05629, EC 2.7.8.13). Catalysed by phospho-N-acetylmuramoyl-pentapeptide-transferase: mraY (NCTC11429_02676).
* MurAc(oyl-L-Ala-D-gamma-Glu-L-Lys-D-Ala-D-Ala)-diphospho-undecaprenol => Undecaprenyl-diphospho-N-acetylmuramoyl-(N-acetylglucosamine)-L-alanyl-gamma-D-glutamyl-L-lysyl-D-alanyl-D-alanine. MurAc(oyl-L-Ala-D-gamma-Glu-L-Lys-D-Ala-D-Ala)-diphospho-undecaprenol + UDP-N-acetyl-alpha-D-glucosamine <=> Undecaprenyl-diphospho-N-acetylmuramoyl-(N-acetylglucosamine)-L-alanyl-gamma-D-glutamyl-L-lysyl-D-alanyl-D-alanine + UDP (R05662, EC 2.4.1.227). Catalysed by UDP-N-acetylglucosamine--N-acetylmuramyl-(pentapeptide) pyrophosphoryl-undecaprenol N-acetylglucosamine transferase: murG (NCTC11429_02679).
* UDP-N-acetylmuramoyl-L-alanyl-D-glutamate => UDP-N-acetylmuramoyl-L-alanyl-gamma-D-glutamyl-meso-2,6-diaminopimelate. ATP + UDP-N-acetylmuramoyl-L-alanyl-D-glutamate + meso-2,6-Diaminoheptanedioate <=> ADP + Orthophosphate + UDP-N-acetylmuramoyl-L-alanyl-gamma-D-glutamyl-meso-2,6-diaminopimelate (R02788, EC 6.3.2.13). Catalysed by UDP-N-acetylmuramoyl-L-alanyl-D-glutamate--2,6-diaminopimelate ligase: murE (NCTC11429_02675).
* UDP-N-acetylmuramoyl-L-alanyl-gamma-D-glutamyl-meso-2,6-diaminopimelate + D-Alanyl-D-alanine => UDP-N-acetylmuramoyl-L-alanyl-D-glutamyl-6-carboxy-L-lysyl-D-alanyl-D-alanine. ATP + UDP-N-acetylmuramoyl-L-alanyl-gamma-D-glutamyl-meso-2,6-diaminopimelate + D-Alanyl-D-alanine <=> ADP + Orthophosphate + UDP-N-acetylmuramoyl-L-alanyl-D-glutamyl-6-carboxy-L-lysyl-D-alanyl-D-alanine (R04617, EC 6.3.2.10). Catalysed by Alr-MurF fusion protein: alr; UDP-N-acetylmuramoyl-tripeptide--D-alanyl-D-alanine ligase: murF.
* UDP-N-acetylmuramoyl-L-alanyl-D-glutamyl-6-carboxy-L-lysyl-D-alanyl-D-alanine + di-trans,poly-cis-Undecaprenyl phosphate => Undecaprenyl-diphospho-N-acetylmuramoyl-L-alanyl-D-glutamyl-meso-2,6-diaminopimeloyl-D-alanyl-D-alanine. UDP-N-acetylmuramoyl-L-alanyl-D-glutamyl-6-carboxy-L-lysyl-D-alanyl-D-alanine + di-trans,poly-cis-Undecaprenyl phosphate <=> UMP + Undecaprenyl-diphospho-N-acetylmuramoyl-L-alanyl-D-glutamyl-meso-2,6-diaminopimeloyl-D-alanyl-D-alanine (R05630, EC 2.7.8.13). Catalysed by phospho-N-acetylmuramoyl-pentapeptide-transferase: mraY.
* Undecaprenyl-diphospho-N-acetylmuramoyl-L-alanyl-D-glutamyl-meso-2,6-diaminopimeloyl-D-alanyl-D-alanine => Undecaprenyl-diphospho-N-acetylmuramoyl-(N-acetylglucosamine)-L-alanyl-D-glutamyl-meso-2,6-diaminopimeloyl-D-alanyl-D-alanine. Undecaprenyl-diphospho-N-acetylmuramoyl-L-alanyl-D-glutamyl-meso-2,6-diaminopimeloyl-D-alanyl-D-alanine + UDP-N-acetyl-alpha-D-glucosamine <=> Undecaprenyl-diphospho-N-acetylmuramoyl-(N-acetylglucosamine)-L-alanyl-D-glutamyl-meso-2,6-diaminopimeloyl-D-alanyl-D-alanine + UDP (R05032, EC 2.4.1.227). Catalysed by UDP-N-acetylglucosamine--N-acetylmuramyl-(pentapeptide) pyrophosphoryl-undecaprenol N-acetylglucosamine transferase: murG.
* UDP-N-acetyl-3-(1-carboxyvinyl)-D-glucosamine => UDP-N-acetylmuramate. UDP-N-acetylmuramate + NADP+ <=> UDP-N-acetyl-3-(1-carboxyvinyl)-D-glucosamine + NADPH + H+ (R03192, EC 1.3.1.98). Catalysed by UDP-N-acetylmuramate dehydrogenase: murB.
* D-Alanine <=> D-Alanyl-D-alanine. ATP + 2 D-Alanine <=> ADP + Orthophosphate + D-Alanyl-D-alanine (R01150, EC 6.3.2.4). Catalysed by D-alanine-D-alanine ligase: ddlB (NCTC11429_02701).
* di-trans,poly-cis-Undecaprenol => di-trans,poly-cis-Undecaprenyl phosphate. ATP + di-trans,poly-cis-Undecaprenol <=> ADP + di-trans,poly-cis-Undecaprenyl phosphate (R05626, EC 2.7.1.66). Catalysed by undecaprenol kinase: dgkA (NCTC11429_03505).
* trans,trans-Farnesyl diphosphate => di-trans,poly-cis-Undecaprenyl diphosphate. trans,trans-Farnesyl diphosphate + 8 Isopentenyl diphosphate <=> di-trans,poly-cis-Undecaprenyl diphosphate + 8 Diphosphate (R06447, EC 2.5.1.31). Catalysed by undecaprenyl diphosphate synthase: uppS (NCTC11429_03188).
* di-trans,poly-cis-Undecaprenyl diphosphate => di-trans,poly-cis-Undecaprenyl phosphate. di-trans,poly-cis-Undecaprenyl diphosphate + H2O <=> di-trans,poly-cis-Undecaprenyl phosphate + Orthophosphate (R05627, EC 3.6.1.27). Catalysed by undecaprenyl-diphosphatase: uppP (NCTC11429_04978).

Other genes on the map
* pbpD_1 (NCTC11429_00821): Penicillin-binding protein 4 precursor [K03814; EC 2.4.99.28]
* mrcA_2 (NCTC11429_02189): Penicillin-binding protein 1A [K05366; EC 2.4.99.28, 3.4.16.4]
* mrcA_3 (NCTC11429_05063): Penicillin-binding protein 1A [K05366; EC 2.4.99.28, 3.4.16.4]
* ftsW (NCTC11429_02678): Cell division protein FtsW [K03588; EC 2.4.99.28]
* mrdB (NCTC11429_00547): Rod shape-determining protein RodA [K05837; EC 2.4.99.28]
* penA_1 (NCTC11429_00546): Penicillin-binding protein 2 [K05515; EC 3.4.16.4]
* penA_2 (NCTC11429_02674): Penicillin-binding protein 2 [K03587; EC 3.4.16.4]
* dacB (NCTC11429_00624): D-alanyl-D-alanine carboxypeptidase dacB precursor [K07259; EC 3.4.16.4, 3.4.21.-]
* dacC (NCTC11429_00876): D-alanyl-D-alanine carboxypeptidase dacC precursor [K07259; EC 3.4.16.4, 3.4.21.-]

Name of this pathway: Peptidoglycan biosynthesis - Sphingobacterium thalpophilum
KEGG pathway stha00550
Class: Metabolism > Glycan biosynthesis and metabolism
